KBase model GCF_000009705.1: Citrate cycle (TCA cycle)
Organism: Nostoc sp. PCC 7120 = FACHB-418
8 reactions and 7 genes.
The model file names no subsystems; reactions are grouped by the subsystem or pathway that their identifiers have in BiGG, VMH, KEGG or MetaCyc, so a group may be only a fragment of its pathway.

- NAD + L-Malate ⇌ NADH + Oxaloacetate + H+ in the cytosol. (S)-malate:NAD+ oxidoreductase (EC 1.1.1.299, 1.1.1.37), encoded by PCC7120DELTA_RS23290.
- H2O + Acetyl-CoA + Oxaloacetate → CoA + H+ + Citrate in the cytosol. acetyl-CoA:oxaloacetate C-acetyltransferase (thioester-hydrolysing) (EC 2.3.3.1, 2.3.3.16, 2.3.3.3), encoded by PCC7120DELTA_RS03085.
- Citrate ⇌ H2O + cis-Aconitate in the cytosol. citrate hydro-lyase (cis-aconitate-forming) (EC 4.2.1.3, 4.2.1.4), encoded by PCC7120DELTA_RS08175.
- Isocitrate ⇌ H2O + cis-Aconitate in the cytosol. isocitrate hydro-lyase (cis-aconitate-forming) (EC 4.2.1.3), encoded by PCC7120DELTA_RS08175.
- ATP + CoA + Succinate ⇌ ADP + Phosphate + Succinyl-CoA in the cytosol. Succinate:CoA ligase (ADP-forming) (EC 6.2.1.5), encoded by PCC7120DELTA_RS21270 and PCC7120DELTA_RS21265.
- L-Malate ⇌ H2O + Fumarate in the cytosol. (S)-malate hydro-lyase (fumarate-forming) (EC 4.2.1.2), encoded by PCC7120DELTA_RS20335.
- NADP + Isocitrate ⇌ NADPH + H+ + Oxalosuccinate in the cytosol. Isocitrate:NADP+ oxidoreductase (decarboxylating) (EC 1.1.1.42), encoded by PCC7120DELTA_RS10910.
- H+ + Oxalosuccinate → CO2 + 2-Oxoglutarate in the cytosol. oxalosuccinate carboxy-lyase (2-oxoglutarate-forming) (EC 1.1.1.42, 4.1.1.-), encoded by PCC7120DELTA_RS10910.

Genes: PCC7120DELTA_RS10910, PCC7120DELTA_RS23290, PCC7120DELTA_RS21270, PCC7120DELTA_RS21265, PCC7120DELTA_RS20335, PCC7120DELTA_RS08175, PCC7120DELTA_RS03085